Pathway: Ribosome - Alcanivorax borkumensis
KEGG pathway abo03010
Organism: Alcanivorax borkumensis (Prokaryotes > Bacteria > other Gammaproteobacteria > Alcanivorax)
The steps and any description are KEGG's general ones. This genome's genes are matched to them by orthology.
Class: Genetic Information Processing > Translation

Genes
- 16S_rRNA (16S_rRNA-1): 16S ribosomal RNA [K01977]
- 16S_rRNA (16S_rRNA-2): 16S ribosomal RNA [K01977]
- 16S_rRNA (16S_rRNA-3): 16S ribosomal RNA [K01977]
- 23S_rRNA (23S_rRNA-1): 23S ribosomal RNA [K01980]
- 23S_rRNA (23S_rRNA-2): 23S ribosomal RNA [K01980]
- 23S_rRNA (23S_rRNA-3): 23S ribosomal RNA [K01980]
- 5S_rRNA (5S_rRNA-1): 5S ribosomal RNA [K01985]
- 5S_rRNA (5S_rRNA-2): 5S ribosomal RNA [K01985]
- 5S_rRNA (5S_rRNA-3): 5S ribosomal RNA [K01985]
- rpsA (ABO_1745): 30S ribosomal protein S1 [K02945]
- rpsB (ABO_1143): 30S ribosomal protein S2 [K02967]
- rpsC (ABO_0403): 30S ribosomal protein S3 [K02982]
- rpsD (ABO_0421): 30S ribosomal protein S4 [K02986]
- rpsE (ABO_0414): 30S ribosomal protein S5 [K02988]
- rpsF (ABO_2191): 30S ribosomal protein S6 [K02990]
- rpsG (ABO_0381): 30S ribosomal protein S7 [K02992]
- rpsH (ABO_0411): 30S ribosomal protein S8 [K02994]
- rpsI (ABO_0577): 30S ribosomal protein S9 [K02996]
- rpsJ (ABO_0396): 30S ribosomal protein S10 [K02946]
- rpsK (ABO_0420): 30S ribosomal protein S11 [K02948]
- rpsL (ABO_0380): 30S ribosomal protein S12. [K02950]
- rpsM (ABO_0419): 30S ribosomal protein S13 [K02952]
- rpsN (ABO_0410): 30S ribosomal protein S14 [K02954]
- rpsO (ABO_0332): 30S ribosomal protein S15 [K02956]
- rpsP (ABO_0798): 30S ribosomal protein S16. [K02959]
- rpsQ (ABO_0406): 30S ribosomal protein S17 [K02961]
- rpsR (ABO_2189): 30S ribosomal protein S18 [K02963]
- rpsS (ABO_0401): 30S ribosomal protein S19 [K02965]
- rpsT (ABO_0456): 30S ribosomal protein S20. [K02968]
- rpsU (ABO_2060): 30S ribosomal protein S21 [K02970]
- rplA (ABO_0375): 50S ribosomal protein L1 [K02863]
- rplB (ABO_0400): 50S ribosomal protein L2 [K02886]
- rplC (ABO_0397): 50S ribosomal protein L3 [K02906]
- rplD (ABO_0398): 50S ribosomal protein L4 [K02926]
- rplE (ABO_0409): 50S ribosomal protein L5 [K02931]
- rplF (ABO_0412): 50S ribosomal protein L6 [K02933]
- rplI (ABO_2188): 50S ribosomal protein L9 [K02939]
- rplJ (ABO_0376): 50S ribosomal protein L10 [K02864]
- rplK (ABO_0374): 50S ribosomal protein L11 [K02867]
- rplL (ABO_0377): 50S ribosomal protein L7/L12 [K02935]
- rplM (ABO_0576): 50S ribosomal protein L13 [K02871]
- rplN (ABO_0407): 50S ribosomal protein L14 [K02874]
- rplO (ABO_0416): 50S ribosomal protein L15 [K02876]
- rplP (ABO_0404): 50S ribosomal protein L16 [K02878]
- rplQ (ABO_0423): 50S ribosomal protein L17 [K02879]
- rplR (ABO_0413): 50S ribosomal protein L18 [K02881]
- rplS (ABO_0801): 50S ribosomal protein L19 [K02884]
- rplT (ABO_1839): 50S ribosomal protein L20 [K02887]
- rplU (ABO_0452): 50S ribosomal protein L21 [K02888]
- rplV (ABO_0402): 50S ribosomal protein L22 [K02890]
- rplW (ABO_0399): 50S ribosomal protein L23 [K02892]
- rplX (ABO_0408): 50S ribosomal protein L24 [K02895]
- rplY (ABO_0517): 50S ribosomal protein L25 [K02897]
- rpmA (ABO_0453): 50S ribosomal protein L27 [K02899]
- rpmB (ABO_0215): ribosomal protein L28 [K02902]
- rpmC (ABO_0405): 50S ribosomal protein L29 [K02904]
- rpmD (ABO_0415): 50S ribosomal protein L30 [K02907]
- rpmE (ABO_2240): 50S ribosomal protein L31 [K02909]
- rpmF (ABO_1066): 50S ribosomal protein L32 [K02911]
- rpmG (ABO_0216): ribosomal protein L33 [K02913]
- rpmH (ABO_2755): ribosomal protein L34 [K02914]
- rpmI (ABO_1840): 50S ribosomal protein L35 [K02916]
- rpmJ (ABO_0418): 50S ribosomal protein L36 [K02919]
